# Arabinogalactan biosynthesis - Mycobacterium - Mycolicibacterium mageritense
KEGG pathway mmat00572
Organism: Mycolicibacterium mageritense (Prokaryotes > Bacteria > Actinomycetota > Mycolicibacterium)
Genes are placed on KEGG's reference pathway by orthology. The organism may not use every step.
Class: Metabolism > Glycan biosynthesis and metabolism

[Galactofuranan biosynthesis, decaprenyl phosphate + UDP-GlcNAc (+ dTDP-Rha/UDP-Galf) => GL-5 (module M00888, partly present)]
Step 1: Decaprenol phosphate + UDP-N-acetyl-D-glucosamine => GlcNAc-pyrophosphoryldecaprenol. UDP-N-acetyl-D-glucosamine + Decaprenol phosphate <=> UMP + GlcNAc-pyrophosphoryldecaprenol (R12075, EC 2.7.8.35). Catalysed by UDP-GlcNAc:undecaprenyl-phosphate/decaprenyl-phosphate GlcNAc-1-phosphate transferase: wecA (MMAGJ_02080).
Step 2: GlcNAc-pyrophosphoryldecaprenol + dTDP-L-rhamnose => Rhamnosyl-N-acetyl-glucosaminyl-decaprenyl diphosphate. Reaction R12077. No gene is listed for this step.
Step 3: Rhamnosyl-N-acetyl-glucosaminyl-decaprenyl diphosphate + UDP-alpha-D-galactofuranose => Glycolipid 3. UDP-alpha-D-galactofuranose + Rhamnosyl-N-acetyl-glucosaminyl-decaprenyl diphosphate <=> UDP + Glycolipid 3 (R12078, EC 2.4.1.287). Catalysed by rhamnopyranosyl-N-acetylglucosaminyl-diphospho-decaprenol beta-1,3/1,4-galactofuranosyltransferase: glfT1 (MMAGJ_28750).
Step 4: Glycolipid 3 => Glycolipid 4. UDP-alpha-D-galactofuranose + Glycolipid 3 <=> UDP + Glycolipid 4 (R12079, EC 2.4.1.287). Catalysed by rhamnopyranosyl-N-acetylglucosaminyl-diphospho-decaprenol beta-1,3/1,4-galactofuranosyltransferase: glfT1.
Step 5: Glycolipid 4 => Glycolipid 5. UDP-alpha-D-galactofuranose + Glycolipid 4 <=> UDP + Glycolipid 5 (R12080, EC 2.4.1.288). Catalysed by galactofuranosylgalactofuranosylrhamnosyl-N-acetylglucosaminyl-diphospho-decaprenol beta-1,5/1,6-galactofuranosyltransferase: glfT2 (MMAGJ_28280).

[Further reactions]
* AGP + Trehalose monomycolate => mAGP. Trehalose monomycolate + AGP <=> alpha,alpha-Trehalose + mAGP (R13278, EC 2.3.1.-). Catalysed by diacylglycerol O-acyltransferase / trehalose O-mycolyltransferase / mycolyltransferase Ag85: MMAGJ_28330, MMAGJ_39870.

[Other genes on the map]
* MMAGJ_28480: arabinosyltransferase B [K11385; EC 2.4.2.-]
* aftA (MMAGJ_28500): galactan 5-O-arabinofuranosyltransferase [K13686; EC 2.4.2.46]
* MMAGJ_58410: alpha-(1->3)-arabinofuranosyltransferase [K16647; EC 2.4.2.47]
* aftD (MMAGJ_18620): arabinofuranan 3-O-arabinosyltransferase [K16648; EC 2.4.2.-]
